Pathway: Arginine biosynthesis - Mycobacterium malmoense
KEGG pathway mmam00220
Organism: Mycobacterium malmoense (Prokaryotes > Bacteria > Actinomycetota > Mycobacterium)
Derived from the reference map by orthology, which does not show that the pathway is active here.
Class: Metabolism > Amino acid metabolism

Ornithine-ammonia cycle (module M00978, complete in this genome):
1) Ammonia => L-Glutamine. ATP + L-Glutamate + Ammonia <=> ADP + Orthophosphate + L-Glutamine (R00253, EC 6.3.1.2). Catalysed by glutamine synthetase: K3U93_08225, K3U93_11720, K3U93_12790, glnA (K3U93_14690), glnA (K3U93_14710).
2) L-Glutamine => Carbamoyl phosphate. 2 ATP + L-Glutamine + HCO3- + H2O <=> 2 ADP + Orthophosphate + L-Glutamate + Carbamoyl phosphate (R00575, EC 6.3.5.5). Catalysed by carbamoyl-phosphate synthase large subunit: carB (K3U93_09955); carbamoyl-phosphate synthase small subunit: carA (K3U93_09950).
3) Carbamoyl phosphate => L-Citrulline. Carbamoyl phosphate + L-Ornithine <=> Orthophosphate + L-Citrulline (R01398, EC 2.1.3.3). Catalysed by ornithine carbamoyltransferase: argF (K3U93_11385).
4) L-Citrulline => N-(L-Arginino)succinate. ATP + L-Citrulline + L-Aspartate <=> AMP + Diphosphate + N-(L-Arginino)succinate (R01954, EC 6.3.4.5). Catalysed by argininosuccinate synthase: K3U93_11395.
5) N-(L-Arginino)succinate => L-Arginine. N-(L-Arginino)succinate <=> Fumarate + L-Arginine (R01086, EC 4.3.2.1). Catalysed by argininosuccinate lyase: argH (K3U93_11400).
6) L-Arginine => CO2 + Ammonia. L-Arginine + 2 H2O <=> L-Ornithine + CO2 + 2 Ammonia (R13308, EC 3.5.3.27). Catalysed by arginine dihydrolase: K3U93_15380.

Ornithine biosynthesis, glutamate => ornithine (module M00028, complete in this genome):
1) L-Glutamate => N-Acetyl-L-glutamate. Acetyl-CoA + L-Glutamate <=> CoA + N-Acetyl-L-glutamate (R00259, EC 2.3.1.1). Catalysed by amino-acid N-acetyltransferase: K3U93_08730; glutamate N-acetyltransferase / amino-acid N-acetyltransferase: argJ (K3U93_11370); N-acetylglutamate synthase: K3U93_03125.
2) N-Acetyl-L-glutamate => N-Acetyl-L-glutamate 5-phosphate. ATP + N-Acetyl-L-glutamate <=> ADP + N-Acetyl-L-glutamate 5-phosphate (R02649, EC 2.7.2.8). Catalysed by acetylglutamate kinase: argB (K3U93_11375).
3) N-Acetyl-L-glutamate 5-phosphate => N-Acetyl-L-glutamate 5-semialdehyde. N-Acetyl-L-glutamate 5-semialdehyde + Orthophosphate + NADP+ <=> N-Acetyl-L-glutamate 5-phosphate + NADPH + H+ (R03443, EC 1.2.1.38). Catalysed by N-acetyl-gamma-glutamyl-phosphate reductase: argC (K3U93_11365).
4) N-Acetyl-L-glutamate 5-semialdehyde => N-Acetylornithine. N-Acetylornithine + 2-Oxoglutarate <=> N-Acetyl-L-glutamate 5-semialdehyde + L-Glutamate (R02283, EC 2.6.1.11). Catalysed by acetylornithine/N-succinyldiaminopimelate aminotransferase: K3U93_11380.
5) N-Acetylornithine <=> L-Ornithine. N-Acetylornithine + L-Glutamate <=> L-Ornithine + N-Acetyl-L-glutamate (R02282, EC 2.3.1.35). Catalysed by glutamate N-acetyltransferase / amino-acid N-acetyltransferase: argJ.

Further reactions:
  L-Glutamate <=> Ammonia. L-Glutamate + NAD+ + H2O <=> 2-Oxoglutarate + Ammonia + NADH + H+ (R00243, EC 1.4.1.2). Catalysed by glutamate dehydrogenase: K3U93_16360.
  L-Arginine <=> L-Citrulline. L-Arginine + H2O <=> L-Citrulline + Ammonia (R00552, EC 3.5.3.6). Catalysed by arginine deiminase: arcA (K3U93_19660).
  L-Glutamine => Ammonia. L-Glutamine + H2O <=> L-Glutamate + Ammonia (R00256, EC 3.5.1.2, 6.3.5.5). Catalysed by carbamoyl-phosphate synthase large subunit: carB; carbamoyl-phosphate synthase small subunit: carA; phosphoribosylformylglycinamidine synthase subunit PurQ / glutaminase: purQ (K3U93_21870).
  Urea => Ammonia + HCO3-. Urea + 2 H2O <=> HCO3- + 2 Ammonia (R13420, EC 3.5.1.5). Catalysed by urease subunit alpha: K3U93_12580; urease subunit beta: K3U93_12575; urease subunit gamma: K3U93_12570.
  2-Oxoglutarate => L-Glutamate. L-Alanine + 2-Oxoglutarate <=> Pyruvate + L-Glutamate (R00258, EC 2.6.1.2). Catalysed by alanine-synthesizing transaminase: K3U93_02675.

Compounds on the reference map, across all species:
CO2; Ammonia; L-Glutamate; 2-Oxoglutarate; L-Aspartate; L-Arginine; L-Glutamine; L-Ornithine; Urea; Fumarate; Carbamoyl phosphate; L-Citrulline; N-Acetylornithine; N-Acetyl-L-glutamate; Urea-1-carboxylate; N-Acetyl-L-glutamate 5-semialdehyde; N-(L-Arginino)succinate; N-Acetyl-L-glutamate 5-phosphate; N-Acetyl-L-citrulline; LysW-L-glutamate; LysW-L-glutamyl 5-phosphate; LysW-L-glutamate 5-semialdehyde; LysW-L-ornithine

Modules complete in this genome:
  Ornithine biosynthesis, glutamate => ornithine (M00028)
  Arginine biosynthesis, ornithine => arginine (M00844)
  Ornithine-ammonia cycle (M00978)

Related pathways:
  Citrate cycle (TCA cycle); Pyrimidine metabolism; Alanine, aspartate and glutamate metabolism; Arginine and proline metabolism; D-Amino acid metabolism; Nitrogen metabolism
